EMBL GEMs Aestuariimicrobium kwangyangense DSM 21549: Transport, Outer Membrane
Organism: Aestuariimicrobium kwangyangense DSM 21549
4 reactions and 1 gene.
The model file names no subsystems; reactions are grouped by the subsystem or pathway that their identifiers have in BiGG, VMH, KEGG or MetaCyc, so a group may be only a fragment of its pathway.

1. Adenosine transport via diffusion (extracellular to periplasm)
   Adenosine [extracellular space] ⇌ Adenosine [periplasm]

2. 4-hydroxyphenylacetate transport via diffusion (extracellular to periplasm)
   4-Hydroxyphenylacetate [extracellular space] ⇌ 4-Hydroxyphenylacetate [periplasm]
   Genes: WP_022910513.1

3. Protoheme transport irreversible out via diffusion (periplasm to extracellular)
   Protoheme [periplasm] → Protoheme [extracellular space]

4. Uridine transport via diffusion (extracellular to periplasm)
   Uridine [extracellular space] ⇌ Uridine [periplasm]